Pathway: Aminoacyl-tRNA biosynthesis - Schleiferilactobacillus harbinensis
KEGG pathway lhb00970
Organism: Schleiferilactobacillus harbinensis (Prokaryotes > Bacteria > Bacilli > Schleiferilactobacillus)
Genes are placed on KEGG's reference pathway by orthology. The organism may not use every step.
Class: Genetic Information Processing > Translation

Reactions
  L-Tyrosine => L-Tyrosyl-tRNA(Tyr). ATP + L-Tyrosine + tRNA(Tyr) <=> AMP + Diphosphate + L-Tyrosyl-tRNA(Tyr) (R02918, EC 6.1.1.1). Catalysed by tyrosyl-tRNA synthetase: D1010_12625.
  L-Alanine => L-Alanyl-tRNA. ATP + L-Alanine + tRNA(Ala) <=> AMP + Diphosphate + L-Alanyl-tRNA (R03038, EC 6.1.1.7). Catalysed by alanyl-tRNA synthetase: alaS (D1010_11435).
  L-Arginine => L-Arginyl-tRNA(Arg). ATP + L-Arginine + tRNA(Arg) <=> AMP + Diphosphate + L-Arginyl-tRNA(Arg) (R03646, EC 6.1.1.19). Catalysed by arginyl-tRNA synthetase: D1010_06990.
  L-Asparagine => L-Asparaginyl-tRNA(Asn). ATP + L-Asparagine + tRNA(Asn) <=> AMP + Diphosphate + L-Asparaginyl-tRNA(Asn) (R03648, EC 6.1.1.22). Catalysed by asparaginyl-tRNA synthetase: asnS (D1010_08950).
  L-Asparaginyl-tRNA(Asn) => L-Aspartyl-tRNA(Asn). L-Asparaginyl-tRNA(Asn) + L-Glutamate + Orthophosphate + ADP <=> L-Aspartyl-tRNA(Asn) + L-Glutamine + ATP + H2O (R04212, EC 6.3.5.6). Catalysed by aspartyl-tRNA(Asn)/glutamyl-tRNA(Gln) amidotransferase subunit A: gatA (D1010_11705); aspartyl-tRNA(Asn)/glutamyl-tRNA(Gln) amidotransferase subunit B: gatB (D1010_11700); aspartyl-tRNA(Asn)/glutamyl-tRNA(Gln) amidotransferase subunit C: gatC (D1010_11710).
  L-Cysteine => L-Cysteinyl-tRNA(Cys). ATP + L-Cysteine + tRNA(Cys) <=> AMP + Diphosphate + L-Cysteinyl-tRNA(Cys) (R03650, EC 6.1.1.16). Catalysed by cysteinyl-tRNA synthetase: D1010_05565.
  L-Glutamate => L-Glutamyl-tRNA(Gln). ATP + L-Glutamate + tRNA(Gln) <=> AMP + Diphosphate + L-Glutamyl-tRNA(Gln) (R03651, EC 6.1.1.24). Catalysed by nondiscriminating glutamyl-tRNA synthetase: D1010_05560.
  Glutaminyl-tRNA => L-Glutamyl-tRNA(Gln). Glutaminyl-tRNA + L-Glutamate + Orthophosphate + ADP <=> L-Glutamyl-tRNA(Gln) + L-Glutamine + ATP + H2O (R03905, EC 6.3.5.7). Catalysed by aspartyl-tRNA(Asn)/glutamyl-tRNA(Gln) amidotransferase subunit A: gatA; aspartyl-tRNA(Asn)/glutamyl-tRNA(Gln) amidotransferase subunit B: gatB; aspartyl-tRNA(Asn)/glutamyl-tRNA(Gln) amidotransferase subunit C: gatC.
  Glycine => Glycyl-tRNA(Gly). ATP + Glycine + tRNA(Gly) <=> AMP + Diphosphate + Glycyl-tRNA(Gly) (R03654, EC 6.1.1.14). Catalysed by glycyl-tRNA synthetase alpha chain: glyQ (D1010_09230); glycyl-tRNA synthetase beta chain: D1010_09225.
  L-Histidine => L-Histidyl-tRNA(His). ATP + L-Histidine + tRNA(His) <=> AMP + Diphosphate + L-Histidyl-tRNA(His) (R03655, EC 6.1.1.21). Catalysed by histidyl-tRNA synthetase: D1010_09315.
  L-Isoleucine => L-Isoleucyl-tRNA(Ile). ATP + L-Isoleucine + tRNA(Ile) <=> AMP + Diphosphate + L-Isoleucyl-tRNA(Ile) (R03656, EC 6.1.1.5). Catalysed by isoleucyl-tRNA synthetase: ileS (D1010_07990).
  L-Leucine => L-Leucyl-tRNA. ATP + L-Leucine + tRNA(Leu) <=> AMP + Diphosphate + L-Leucyl-tRNA (R03657, EC 6.1.1.4). Catalysed by leucyl-tRNA synthetase: D1010_06830.
  L-Lysine => L-Lysyl-tRNA. ATP + L-Lysine + tRNA(Lys) <=> AMP + Diphosphate + L-Lysyl-tRNA (R03658, EC 6.1.1.6). Catalysed by lysyl-tRNA synthetase, class II: lysS (D1010_03890).
  L-Methionine => L-Methionyl-tRNA. ATP + L-Methionine + tRNA(Met) <=> AMP + Diphosphate + L-Methionyl-tRNA (R03659, EC 6.1.1.10). Catalysed by methionyl-tRNA synthetase: metG (D1010_03620).
  L-Methionyl-tRNA + 10-Formyltetrahydrofolate <=> Tetrahydrofolate + N-Formylmethionyl-tRNA (R03940, EC 2.1.2.9). Catalysed by methionyl-tRNA formyltransferase: D1010_10685.
  L-Phenylalanine => L-Phenylalanyl-tRNA(Phe). ATP + L-Phenylalanine + tRNA(Phe) <=> AMP + Diphosphate + L-Phenylalanyl-tRNA(Phe) (R03660, EC 6.1.1.20). Catalysed by phenylalanyl-tRNA synthetase beta chain: D1010_10955.
  L-Proline => L-Prolyl-tRNA(Pro). ATP + L-Proline + tRNA(Pro) <=> AMP + Diphosphate + L-Prolyl-tRNA(Pro) (R03661, EC 6.1.1.15). Catalysed by prolyl-tRNA synthetase: D1010_10295.
  L-Serine => L-Seryl-tRNA(Ser). ATP + L-Serine + tRNA(Ser) <=> AMP + Diphosphate + L-Seryl-tRNA(Ser) (R03662, EC 6.1.1.11). Catalysed by seryl-tRNA synthetase: serS (D1010_12015).
  L-Threonine => L-Threonyl-tRNA(Thr). ATP + L-Threonine + tRNA(Thr) <=> AMP + Diphosphate + L-Threonyl-tRNA(Thr) (R03663, EC 6.1.1.3). Catalysed by threonyl-tRNA synthetase: thrS (D1010_07105).
  L-Tryptophan => L-Tryptophanyl-tRNA(Trp). ATP + L-Tryptophan + tRNA(Trp) <=> AMP + Diphosphate + L-Tryptophanyl-tRNA(Trp) (R03664, EC 6.1.1.2). Catalysed by tryptophanyl-tRNA synthetase: trpS (D1010_03400).
  L-Valine => L-Valyl-tRNA(Val). ATP + L-Valine + tRNA(Val) <=> AMP + Diphosphate + L-Valyl-tRNA(Val) (R03665, EC 6.1.1.9). Catalysed by valyl-tRNA synthetase: D1010_07845.
  L-Aspartate => L-Aspartyl-tRNA(Asp). tRNA(Asp) + L-Aspartate + ATP <=> L-Aspartyl-tRNA(Asp) + Diphosphate + AMP (R05577, EC 6.1.1.12). Catalysed by aspartyl-tRNA synthetase: aspS (D1010_09310).
  L-Glutamate => L-Glutamyl-tRNA(Glu). tRNA(Glu) + L-Glutamate + ATP <=> L-Glutamyl-tRNA(Glu) + Diphosphate + AMP (R05578, EC 6.1.1.24). Catalysed by nondiscriminating glutamyl-tRNA synthetase: D1010_05560.
  L-Serine => L-Seryl-tRNA(Sec). ATP + L-Serine + tRNA(Sec) <=> AMP + Diphosphate + L-Seryl-tRNA(Sec) (R08218, EC 6.1.1.11). Catalysed by seryl-tRNA synthetase: serS.

Other genes on the map
  D1010_14735: tRNA-Ala [K14218]
  D1010_06175: tRNA-Ala [K14218]
  D1010_06425: tRNA-Ala [K14218]
  D1010_12000: tRNA-Ala [K14218]
  D1010_15160: tRNA-Ala [K14218]
  D1010_03940: tRNA-Arg [K14219]
  D1010_06210: tRNA-Arg [K14219]
  D1010_10810: tRNA-Arg [K14219]
  D1010_05295: tRNA-Arg [K14219]
  D1010_11640: tRNA-Arg [K14219]
  D1010_12115: tRNA-Arg [K14219]
  D1010_06440: tRNA-Asn [K14220]
  D1010_11985: tRNA-Asn [K14220]
  D1010_02785: tRNA-Asn [K14220]
  D1010_06235: tRNA-Asp [K14221]
  D1010_06275: tRNA-Asp [K14221]
  D1010_06310: tRNA-Cys [K14222]
  D1010_06305: tRNA-Gln [K14223]
  D1010_11945: tRNA-Gln [K14223]
  D1010_07570: tRNA-Gln [K14223]
  D1010_06260: tRNA-Glu [K14224]
  D1010_11980: tRNA-Glu [K14224]
  D1010_07560: tRNA-Glu [K14224]
  D1010_03930: tRNA-Gly [K14225]
  D1010_06985: tRNA-Gly [K14225]
  D1010_06245: tRNA-Gly [K14225]
  D1010_03950: tRNA-Gly [K14225]
  D1010_06200: tRNA-Gly [K14225]
  D1010_09675: tRNA-Gly [K14225]
  D1010_06295: tRNA-His [K14226]
  D1010_06300: tRNA-His [K14226]
  D1010_06170: tRNA-Ile [K14227]
  D1010_06250: tRNA-Ile [K14227]
  D1010_06420: tRNA-Ile [K14227]
  D1010_12005: tRNA-Ile [K14227]
  D1010_03935: tRNA-Leu [K14228]
  D1010_06205: tRNA-Leu [K14228]
  D1010_03920: tRNA-Leu [K14228]
  D1010_06315: tRNA-Leu [K14228]
  D1010_11830: tRNA-Leu [K14228]
  D1010_06855: tRNA-Leu [K14228]
  D1010_06870: tRNA-Leu [K14228]
  D1010_17545: tRNA-Lys [K14229]
  D1010_03915: tRNA-Lys [K14229]
  D1010_06220: tRNA-Met [K14230]
  D1010_06225: tRNA-Ile [K14230]
  D1010_06230: tRNA-Met [K14230]
  D1010_06270: tRNA-Met [K14230]
  D1010_06280: tRNA-Phe [K14231]
  D1010_06240: tRNA-Phe [K14231]
  D1010_06215: tRNA-Pro [K14232]
  D1010_03955: tRNA-Pro [K14232]
  D1010_03945: tRNA-Pro [K14232]
  D1010_06265: tRNA-Ser [K14233]
  D1010_06255: tRNA-Ser [K14233]
  D1010_06445: tRNA-Ser [K14233]
  D1010_10120: tRNA-Ser [K14233]
  D1010_03925: tRNA-Thr [K14234]
  D1010_06195: tRNA-Thr [K14234]
  D1010_11975: tRNA-Thr [K14234]
  D1010_03040: tRNA-Thr [K14234]
  D1010_06290: tRNA-Trp [K14235]
  D1010_06285: tRNA-Tyr [K14236]
  D1010_11950: tRNA-Tyr [K14236]
  D1010_04670: tRNA-Val [K14237]
  D1010_03910: tRNA-Val [K14237]
  D1010_06190: tRNA-Val [K14237]
  D1010_06790: tRNA-Val [K14237]
